Phospholipid metabolism in Sphingobium xenophagum

Class: Lipid metabolism. Proteins placed by automatic annotation (unreviewed entries).

Member: acyl phosphate:glycerol-3-phosphate acyltransferase (EC 2.3.1.275). Genes: plsY (MBESOW_P2430, A0A401J3F5)
  an acyl phosphate + sn-glycerol 3-phosphate = a 1-acyl-sn-glycero-3-phosphate + phosphate [RHEA:34075]
Member: phosphate acyltransferase (EC 2.3.1.274). Genes: plsX (MBESOW_P3150, A0A249MQI1)
  a fatty acyl-[ACP] + phosphate = an acyl phosphate + holo-[ACP] [RHEA:42292]
